AGORA2 Dorea formicigenerans ERR1203975: Glycerophospholipid metabolism (part 1 of 2)
Organism: Dorea formicigenerans ERR1203975
178 reactions and 21 genes.

- 14-methyl-hexa-decanoyl-ACP + CoA <-> acyl carrier protein + fa12coa,Anteiso-C17:0 CoA Anteisoheptadecanoyl-CoA in the cytosol. 14-methyl-hexa-decanoyl-ACP[acyl-carrier-protein] transferase (EC 2.3.1.180), encoded by ERR1203975.contigs.RAST.CDS.1281. MetaNetX MNXR53361.
- 2-methylbutanoyl-CoA(4-) + acyl carrier protein <-> 2-methylbutanoyl-ACP,2-methylbutyryl-ACP + CoA in the cytosol. 2-methylbutanoyl-CoA[acyl-carrier-protein] transferase (EC 2.3.1.180), encoded by ERR1203975.contigs.RAST.CDS.1281. MetaNetX MNXR53357.
- 12-methyl-tetra-decanoyl-ACP + CoA <-> acyl carrier protein + fa4coa,Anteiso-C15:0 CoA Anteisopentadecanoyl-CoA in the cytosol. 12-methyl-tetra-decanoyl-ACP[acyl-carrier-protein] transferase (EC 2.3.1.180), encoded by ERR1203975.contigs.RAST.CDS.1281. MetaNetX MNXR53360.
- acyl carrier protein + isobutyryl-CoA(4-) <-> 2-methylpropionyl-ACP,isobutyryl-ACP + CoA in the cytosol. 2-methylpropionyl-CoA[acyl-carrier-protein] transferase (EC 2.3.1.180), encoded by ERR1203975.contigs.RAST.CDS.1281. MetaNetX MNXR53359.
- 14-methyl-pentadecanoyl-ACP + CoA <-> acyl carrier protein + fa6coa,Iso-C16:0 CoA Isohexadecanoyl-CoA in the cytosol. 14-methyl-pentadecanoyl-ACP[acyl-carrier-protein] transferase (EC 2.3.1.180), encoded by ERR1203975.contigs.RAST.CDS.1281. MetaNetX MNXR53365.
- 15-methyl-hexa-decanoyl-ACP + CoA <-> acyl carrier protein + fa11coa, Iso-C17:0 CoA Isoheptadecanoyl-CoA in the cytosol. 15-methyl-hexa-decanoyl-ACP[acyl-carrier-protein] transferase (EC 2.3.1.180), encoded by ERR1203975.contigs.RAST.CDS.1281. MetaNetX MNXR53363.
- 13-methyl-tetra-decanoyl-ACP + CoA <-> acyl carrier protein + fa3coa,Iso-C15:0 CoA Isopentadecanoyl-CoA in the cytosol. 13-methyl-tetra-decanoyl-ACP[acyl-carrier-protein] transferase (EC 2.3.1.180), encoded by ERR1203975.contigs.RAST.CDS.1281. MetaNetX MNXR53362.
- 12-methyl-tridecanoyl-ACP + CoA <-> acyl carrier protein + fa1coa,Iso-C14:0 CoA Isotetradecanoyl-CoA in the cytosol. 12-methyl-tridecanoyl-ACP[acyl-carrier-protein] transferase (EC 2.3.1.180), encoded by ERR1203975.contigs.RAST.CDS.1281. MetaNetX MNXR53364.
- acyl carrier protein + Isovaleryl-CoA <-> 3-methylbutanoyl-ACP,isovaleryl-ACP + CoA in the cytosol. 3-methylbutanoyl-CoA[acyl-carrier-protein] transferase (EC 2.3.1.180), encoded by ERR1203975.contigs.RAST.CDS.1281. MetaNetX MNXR53358.
- CoA + Palmitoyl-ACP (n-C16:0ACP) <-> acyl carrier protein + Palmitoyl-CoA (n-C16:0CoA) in the cytosol. hexadecanoyl-ACP[acyl-carrier-protein] transferase (EC 2.3.1.180), encoded by ERR1203975.contigs.RAST.CDS.1281. MetaNetX MNXR78083.
- CoA + Octadecanoyl-ACP (n-C18:0ACP) <-> acyl carrier protein + Stearoyl-CoA (n-C18:0CoA) in the cytosol. stearyl-ACP[acyl-carrier-protein] transferase (EC 2.3.1.180), encoded by ERR1203975.contigs.RAST.CDS.1281. MetaNetX MNXR53368.
- CoA + Myristoyl-ACP (n-C14:0ACP) <-> acyl carrier protein + Tetradecanoyl-CoA (n-C14:0CoA) in the cytosol. tetradecanoyl-ACP[acyl-carrier-protein] transferase (EC 2.3.1.180), encoded by ERR1203975.contigs.RAST.CDS.1281. MetaNetX MNXR53366.
- 1-tetradecanoyl-sn-glycerol 3-phosphate + Tetradecanoyl-CoA (n-C14:0CoA) -> CoA + 1,2-ditetradecanoyl-sn-glycerol 3-phosphate in the cytosol. myristoyl-1-acylglycerol-3-phosphate O-acyltransferase (EC 2.3.1.51), encoded by ERR1203975.contigs.RAST.CDS.248 or ERR1203975.contigs.RAST.CDS.1314. MetaNetX MNXR94333.
- CTP + H+ + 1,2-ditetradecanoyl-sn-glycerol 3-phosphate -> CDP-1,2-ditetradecanoylglycerol + Diphosphate in the cytosol. CDP-diacylglycerol synthetase (n-C14:0) (EC 2.7.7.41), encoded by ERR1203975.contigs.RAST.CDS.1720. MetaNetX MNXR82152.
- CDP-1,2-ditetradecanoylglycerol + Glycerol 3-phosphate -> CMP + H+ + Phosphatidylglycerophosphate (ditetradecanoyl, n-C14:0) in the cytosol. Phosphatidylglycerol synthase (n-C14:0) (EC 2.7.8.5), encoded by ERR1203975.contigs.RAST.CDS.1193 or ERR1203975.contigs.RAST.CDS.1808. MetaNetX MNXR69693.
- H2O + Phosphatidylglycerophosphate (ditetradecanoyl, n-C14:0) -> Phosphatidylglycerol (ditetradecanoyl, n-C14:0) + phosphate in the cytosol. phosphatidylglycerol phosphate phosphatase (n-C14:0) (EC 3.1.3.27), encoded by ERR1203975.contigs.RAST.CDS.1138. MetaNetX MNXR94243.
- 2 Phosphatidylglycerol (ditetradecanoyl, n-C14:0) <-> cardiolipin (tetratetradecanoyl, n-C14:0) + Glycerol in the cytosol. myristoyl-cardiolipin synthase (EC 2.7.8.-), encoded by ERR1203975.contigs.RAST.CDS.61 or ERR1203975.contigs.RAST.CDS.1198 or ERR1203975.contigs.RAST.CDS.2662. MetaNetX MNXR94338.
- 2 Phosphatidylglycerol (dihexadecanoyl, n-C16:0) <-> cardiolipin (tetrahexadecanoyl, n-C16:0) + Glycerol in the cytosol. palmitoyl-cardiolipin synthase (EC 2.7.8.-), encoded by ERR1203975.contigs.RAST.CDS.1198 or ERR1203975.contigs.RAST.CDS.61 or ERR1203975.contigs.RAST.CDS.2662. MetaNetX MNXR80553.
- 2 Phosphatidylglycerol (dioctadecanoyl, n-C18:0) <-> cardiolipin (tetraoctadecanoyl, n-C18:0) + Glycerol in the cytosol. stearoyl-cardiolipin synthase (EC 2.7.8.-), encoded by ERR1203975.contigs.RAST.CDS.2662 or ERR1203975.contigs.RAST.CDS.61 or ERR1203975.contigs.RAST.CDS.1198. MetaNetX MNXR80555.
- 2 Phosphatidylglycerol (12-methyl-tetradecanoyl, anteiso-C15) <-> cardiolipin (12-methyl-tetradecanoyl, anteiso-C15) + Glycerol in the cytosol. anteisopentadecanoyl-cardiolipin synthase (EC 2.7.8.-), encoded by ERR1203975.contigs.RAST.CDS.2662 or ERR1203975.contigs.RAST.CDS.61 or ERR1203975.contigs.RAST.CDS.1198. MetaNetX MNXR80560.
- 2 Phosphatidylglycerol (14-methyl-hexadecanoyl, anteiso-C17) <-> cardiolipin (14-methyl-hexadecanoyl, anteiso-C17) + Glycerol in the cytosol. anteisoheptadecanoyl-cardiolipin synthase (EC 2.7.8.-), encoded by ERR1203975.contigs.RAST.CDS.1198 or ERR1203975.contigs.RAST.CDS.61 or ERR1203975.contigs.RAST.CDS.2662. MetaNetX MNXR80557.
- 2 Phosphatidylglycerol (12-methyltridecanoyl, iso-C14) <-> cardiolipin (12-methyl-tridecanoyl, iso-C14) + Glycerol in the cytosol. isotetradecanoyl-cardiolipin synthase (EC 2.7.8.-), encoded by ERR1203975.contigs.RAST.CDS.2662 or ERR1203975.contigs.RAST.CDS.1198 or ERR1203975.contigs.RAST.CDS.61. MetaNetX MNXR80558.
- 2 Phosphatidylglycerol (13-methyltetradecanoyl, iso-C15) <-> cardiolipin (13-methyl-tetradecanoyl, iso-C15) + Glycerol in the cytosol. isopentadecanoyl-cardiolipin synthase (EC 2.7.8.-), encoded by ERR1203975.contigs.RAST.CDS.1198 or ERR1203975.contigs.RAST.CDS.61 or ERR1203975.contigs.RAST.CDS.2662. MetaNetX MNXR80559.
- 2 Phosphatidylglycerol (14-methylpentadecanoyl, iso-C16) <-> cardiolipin (14-methyl-pentadecanoyl, iso-C16) + Glycerol in the cytosol. isohexadecanoyl-cardiolipin synthase (EC 2.7.8.-), encoded by ERR1203975.contigs.RAST.CDS.1198 or ERR1203975.contigs.RAST.CDS.61 or ERR1203975.contigs.RAST.CDS.2662. MetaNetX MNXR80561.
- 2 Phosphatidylglycerol (15-methyl-hexadecanoyl, iso-C17) <-> cardiolipin (15-methyl-hexadecanoyl, iso-C17) + Glycerol in the cytosol. isoheptadecanoyl-cardiolipin synthase (EC 2.7.8.-), encoded by ERR1203975.contigs.RAST.CDS.61 or ERR1203975.contigs.RAST.CDS.1198 or ERR1203975.contigs.RAST.CDS.2662. MetaNetX MNXR80556.
- ATP + Glycerol -> ADP + Glycerol 3-phosphate + H+ in the cytosol. Glycerol Kinase (EC 2.7.1.30), encoded by ERR1203975.contigs.RAST.CDS.837. Rhea 21647; KEGG R00847; MetaNetX MNXR100348.
- Dodecanoyl-ACP (n-C12:0ACP) + Glycerol 3-phosphate -> 1-acyl-sn-glycerol 3-phosphate(2-) + acyl carrier protein in the cytosol. glycerol-3-phosphate acyltransferase (C12:0) (EC 2.3.1.15), encoded by ERR1203975.contigs.RAST.CDS.1790 and ERR1203975.contigs.RAST.CDS.2412. MetaNetX MNXR55513.
- 1-acyl-sn-glycerol 3-phosphate(2-) + Dodecanoyl-ACP (n-C12:0ACP) -> acyl carrier protein + 1,2-didodecanoyl-sn-glycerol 3-phosphate in the cytosol. 1-tetradecanoyl-sn-glycerol 3-phosphate O-acyltransferase (n-C12:0) (EC 2.3.1.51), encoded by ERR1203975.contigs.RAST.CDS.248 or ERR1203975.contigs.RAST.CDS.1314. MetaNetX MNXR68311.
- CTP + H+ + 1,2-didodecanoyl-sn-glycerol 3-phosphate -> CDP-1,2-didodecanoylglycerol + Diphosphate in the cytosol. CDP-diacylglycerol synthetase (n-C12:0) (EC 2.7.7.41), encoded by ERR1203975.contigs.RAST.CDS.1720. MetaNetX MNXR68647.
- CDP-1,2-didodecanoylglycerol + Glycerol 3-phosphate -> CMP + H+ + Phosphatidylglycerophosphate (didodecanoyl, n-C12:0) in the cytosol. Phosphatidylglycerol synthase (n-C12:0) (EC 2.7.8.5), encoded by ERR1203975.contigs.RAST.CDS.1193 or ERR1203975.contigs.RAST.CDS.1808. MetaNetX MNXR69692.
- H2O + Phosphatidylglycerophosphate (didodecanoyl, n-C12:0) -> Phosphatidylglycerol (didodecanoyl, n-C12:0) + phosphate in the cytosol. phosphatidylglycerol phosphate phosphatase (n-C14:0) (EC 3.1.3.27), encoded by ERR1203975.contigs.RAST.CDS.1138. MetaNetX MNXR69680.
- CDP-1,2-didodecanoylglycerol + L-serine -> CMP + H+ + phosphatidylserine (didodecanoyl, n-C12:0) in the cytosol. Phosphatidylserine syntase (n-C12:0) (EC 2.7.8.8), encoded by ERR1203975.contigs.RAST.CDS.2179. MetaNetX MNXR69812.
- H+ + phosphatidylserine (didodecanoyl, n-C12:0) -> CO2 + phosphatidylethanolamine (didodecanoyl, n-C12:0) in the cytosol. Phosphatidylserine decarboxylase (n-C12:0) (EC 4.1.1.65), encoded by ERR1203975.contigs.RAST.CDS.2180. MetaNetX MNXR84034.
- 1-acyl-sn-glycerol 3-phosphate(2-) + H2O -> laurate + Glycerol 3-phosphate + H+ in the cytosol. Lysophospholipase L1 (2-acylglycerophosphotidate, n-C12:0) (EC 3.1.1.5), encoded by ERR1203975.contigs.RAST.CDS.1241 or ERR1203975.contigs.RAST.CDS.838. MetaNetX MNXR3269.
- Glycerol 3-phosphate + Myristoyl-ACP (n-C14:0ACP) -> 1-tetradecanoyl-sn-glycerol 3-phosphate + acyl carrier protein in the cytosol. glycerol-3-phosphate acyltransferase (C14:0) (EC 2.3.1.15), encoded by ERR1203975.contigs.RAST.CDS.2412 and ERR1203975.contigs.RAST.CDS.1790. MetaNetX MNXR69065.
- 1-tetradecanoyl-sn-glycerol 3-phosphate + Myristoyl-ACP (n-C14:0ACP) -> acyl carrier protein + 1,2-ditetradecanoyl-sn-glycerol 3-phosphate in the cytosol. 1-tetradecanoyl-sn-glycerol 3-phosphate O-acyltransferase (n-C14:0) (EC 2.3.1.51), encoded by ERR1203975.contigs.RAST.CDS.1314 or ERR1203975.contigs.RAST.CDS.248. MetaNetX MNXR81582.
- 1-tetradecanoyl-sn-glycerol 3-phosphate + H2O -> Glycerol 3-phosphate + H+ + tetradecanoate (n-C14:0) in the cytosol. Lysophospholipase L1 (2-acylglycerophosphotidate, n-C14:0) (EC 3.1.1.5), encoded by ERR1203975.contigs.RAST.CDS.1241 or ERR1203975.contigs.RAST.CDS.838. MetaNetX MNXR3270.
- Glycerol 3-phosphate + cis-tetradec-7-enoyl-[acyl-carrier protein] (n-C14:1) -> 1-tetradec-7-enoyl-sn-glycerol 3-phosphate + acyl carrier protein in the cytosol. glycerol-3-phosphate acyltransferase (C14:1) (EC 2.3.1.15), encoded by ERR1203975.contigs.RAST.CDS.2412 and ERR1203975.contigs.RAST.CDS.1790. MetaNetX MNXR69066.
- 1-tetradec-7-enoyl-sn-glycerol 3-phosphate + cis-tetradec-7-enoyl-[acyl-carrier protein] (n-C14:1) -> acyl carrier protein + 1,2-ditetradec-7-enoyl-sn-glycerol 3-phosphate in the cytosol. 1-tetradec-7-enoyl-sn-glycerol 3-phosphate O-acyltransferase (n-C14:1) (EC 2.3.1.51), encoded by ERR1203975.contigs.RAST.CDS.248 or ERR1203975.contigs.RAST.CDS.1314. MetaNetX MNXR68313.
- CTP + H+ + 1,2-ditetradec-7-enoyl-sn-glycerol 3-phosphate -> CDP-1,2-ditetradec-7-enoylglycerol + Diphosphate in the cytosol. CDP-diacylglycerol synthetase (n-C14:1) (EC 2.7.7.41), encoded by ERR1203975.contigs.RAST.CDS.1720. MetaNetX MNXR68649.
- CDP-1,2-ditetradec-7-enoylglycerol + Glycerol 3-phosphate -> CMP + H+ + Phosphatidylglycerophosphate (ditetradec-7-enoyl, n-C14:1) in the cytosol. Phosphatidylglycerol synthase (n-C14:1) (EC 2.7.8.5), encoded by ERR1203975.contigs.RAST.CDS.1193 or ERR1203975.contigs.RAST.CDS.1808. MetaNetX MNXR69694.
- H2O + Phosphatidylglycerophosphate (ditetradec-7-enoyl, n-C14:1) -> Phosphatidylglycerol (ditetradec-7-enoyl, n-C14:1) + phosphate in the cytosol. phosphatidylglycerol phosphate phosphatase (n-C14:1) (EC 3.1.3.27), encoded by ERR1203975.contigs.RAST.CDS.1138. MetaNetX MNXR94244.
- CDP-1,2-ditetradec-7-enoylglycerol + L-serine -> CMP + H+ + phosphatidylserine (ditetradec-7-enoyl, n-C14:1) in the cytosol. Phosphatidylserine syntase (n-C14:1) (EC 2.7.8.8), encoded by ERR1203975.contigs.RAST.CDS.2179. MetaNetX MNXR69814.
- H+ + phosphatidylserine (ditetradec-7-enoyl, n-C14:1) -> CO2 + phosphatidylethanolamine (ditetradec-7-enoyl, n-C14:1) in the cytosol. Phosphatidylserine decarboxylase (n-C14:1) (EC 4.1.1.65), encoded by ERR1203975.contigs.RAST.CDS.2180. MetaNetX MNXR94266.
- 1-tetradec-7-enoyl-sn-glycerol 3-phosphate + H2O -> Glycerol 3-phosphate + H+ + tetradecenoate (n-C14:1) in the cytosol. Lysophospholipase L1 (2-acylglycerophosphotidate, n-C14:1) (EC 3.1.1.5), encoded by ERR1203975.contigs.RAST.CDS.838 or ERR1203975.contigs.RAST.CDS.1241. MetaNetX MNXR69333.
- Glycerol 3-phosphate + Palmitoyl-ACP (n-C16:0ACP) -> 1-hexadecanoyl-sn-glycerol 3-phosphate + acyl carrier protein in the cytosol. glycerol-3-phosphate acyltransferase (C16:0) (EC 2.3.1.15), encoded by ERR1203975.contigs.RAST.CDS.2412 and ERR1203975.contigs.RAST.CDS.1790. MetaNetX MNXR69067.
- 1-hexadecanoyl-sn-glycerol 3-phosphate + Palmitoyl-CoA (n-C16:0CoA) -> CoA + 1,2-dihexadecanoyl-sn-glycerol 3-phosphate in the cytosol. palmitoyl-1-acylglycerol-3-phosphate O-acyltransferase (EC 2.3.1.51), encoded by ERR1203975.contigs.RAST.CDS.1314 or ERR1203975.contigs.RAST.CDS.248. MetaNetX MNXR94332.
- CTP + H+ + 1,2-dihexadecanoyl-sn-glycerol 3-phosphate -> CDP-1,2-dihexadecanoylglycerol + Diphosphate in the cytosol. CDP-diacylglycerol synthetase (n-C16:0) (EC 2.7.7.41), encoded by ERR1203975.contigs.RAST.CDS.1720. MetaNetX MNXR82153.
- CDP-1,2-dihexadecanoylglycerol + Glycerol 3-phosphate -> CMP + H+ + Phosphatidylglycerophosphate (dihexadecanoyl, n-C16:0) in the cytosol. Phosphatidylglycerol synthase (n-C16:0) (EC 2.7.8.5), encoded by ERR1203975.contigs.RAST.CDS.1193 or ERR1203975.contigs.RAST.CDS.1808. MetaNetX MNXR69695.
- H2O + Phosphatidylglycerophosphate (dihexadecanoyl, n-C16:0) -> Phosphatidylglycerol (dihexadecanoyl, n-C16:0) + phosphate in the cytosol. phosphatidylglycerol phosphate phosphatase (n-C16:0) (EC 3.1.3.27), encoded by ERR1203975.contigs.RAST.CDS.1138. MetaNetX MNXR69683.
- CDP-1,2-dihexadecanoylglycerol + L-serine -> CMP + H+ + phosphatidylserine (dihexadecanoyl, n-C16:0) in the cytosol. Phosphatidylserine syntase (n-C16:0) (EC 2.7.8.8), encoded by ERR1203975.contigs.RAST.CDS.2179. MetaNetX MNXR69815.
- H+ + phosphatidylserine (dihexadecanoyl, n-C16:0) -> CO2 + phosphatidylethanolamine (dihexadecanoyl, n-C16:0) in the cytosol. Phosphatidylserine decarboxylase (n-C16:0) (EC 4.1.1.65), encoded by ERR1203975.contigs.RAST.CDS.2180. MetaNetX MNXR69804.
- 1-hexadecanoyl-sn-glycerol 3-phosphate + Palmitoyl-ACP (n-C16:0ACP) -> acyl carrier protein + 1,2-dihexadecanoyl-sn-glycerol 3-phosphate in the cytosol. 1-hexadecanoyl-sn-glycerol 3-phosphate O-acyltransferase (n-C16:0) (EC 2.3.1.51), encoded by ERR1203975.contigs.RAST.CDS.1314 or ERR1203975.contigs.RAST.CDS.248. MetaNetX MNXR81583.
- 1-hexadecanoyl-sn-glycerol 3-phosphate + H2O -> Glycerol 3-phosphate + H+ + Hexadecanoate (n-C16:0) in the cytosol. Lysophospholipase L1 (2-acylglycerophosphotidate, n-C16:0) (EC 3.1.1.5), encoded by ERR1203975.contigs.RAST.CDS.838 or ERR1203975.contigs.RAST.CDS.1241. MetaNetX MNXR69334.
- Glycerol 3-phosphate + cis-hexadec-9-enoyl-[acyl-carrier protein] (n-C16:1) -> 1-hexadec-9-enoyl-sn-glycerol 3-phosphate + acyl carrier protein in the cytosol. glycerol-3-phosphate acyltransferase (C16:1) (EC 2.3.1.15), encoded by ERR1203975.contigs.RAST.CDS.2412 and ERR1203975.contigs.RAST.CDS.1790. MetaNetX MNXR82925.
- 1-hexadec-9-enoyl-sn-glycerol 3-phosphate + cis-hexadec-9-enoyl-[acyl-carrier protein] (n-C16:1) -> acyl carrier protein + 1,2-dihexadec-9-enoyl-sn-glycerol 3-phosphate in the cytosol. 1-hexadec-7-enoyl-sn-glycerol 3-phosphate O-acyltransferase (n-C16:1) (EC 2.3.1.51), encoded by ERR1203975.contigs.RAST.CDS.1314 or ERR1203975.contigs.RAST.CDS.248. MetaNetX MNXR81585.
- CTP + H+ + 1,2-dihexadec-9-enoyl-sn-glycerol 3-phosphate -> CDP-1,2-dihexadec-9-enoylglycerol + Diphosphate in the cytosol. CDP-diacylglycerol synthetase (n-C16:1) (EC 2.7.7.41), encoded by ERR1203975.contigs.RAST.CDS.1720. MetaNetX MNXR68652.
- CDP-1,2-dihexadec-9-enoylglycerol + Glycerol 3-phosphate -> CMP + H+ + Phosphatidylglycerophosphate (dihexadec-9-enoyl, n-C16:1) in the cytosol. Phosphatidylglycerol synthase (n-C16:1) (EC 2.7.8.5), encoded by ERR1203975.contigs.RAST.CDS.1808 or ERR1203975.contigs.RAST.CDS.1193. MetaNetX MNXR69697.
- H2O + Phosphatidylglycerophosphate (dihexadec-9-enoyl, n-C16:1) -> Phosphatidylglycerol (dihexadec-9-enoyl, n-C16:1) + phosphate in the cytosol. phosphatidylglycerol phosphate phosphatase (n-C16:1) (EC 3.1.3.27), encoded by ERR1203975.contigs.RAST.CDS.1138. MetaNetX MNXR69685.
- CDP-1,2-dihexadec-9-enoylglycerol + L-serine -> CMP + H+ + phosphatidylserine (dihexadec-9-enoyl, n-C16:1) in the cytosol. Phosphatidylserine syntase (n-C16:1) (EC 2.7.8.8), encoded by ERR1203975.contigs.RAST.CDS.2179. MetaNetX MNXR69816.
- H+ + phosphatidylserine (dihexadec-9-enoyl, n-C16:1) -> CO2 + phosphatidylethanolamine (dihexadec-9enoyl, n-C16:1) in the cytosol. Phosphatidylserine decarboxylase (n-C16:1) (EC 4.1.1.65), encoded by ERR1203975.contigs.RAST.CDS.2180. MetaNetX MNXR84036.
- 1-hexadec-9-enoyl-sn-glycerol 3-phosphate + H2O -> Glycerol 3-phosphate + H+ + Hexadecenoate (n-C16:1) in the cytosol. Lysophospholipase L1 (2-acylglycerophosphotidate, n-C16:1) (EC 3.1.1.5), encoded by ERR1203975.contigs.RAST.CDS.1241 or ERR1203975.contigs.RAST.CDS.838. MetaNetX MNXR80380.
- Glycerol 3-phosphate + Octadecanoyl-ACP (n-C18:0ACP) -> 1-octadecanoyl-sn-glycerol 3-phosphate + acyl carrier protein in the cytosol. glycerol-3-phosphate acyltransferase (C18:0) (EC 2.3.1.15), encoded by ERR1203975.contigs.RAST.CDS.2412 and ERR1203975.contigs.RAST.CDS.1790. MetaNetX MNXR82926.
- 1-octadecanoyl-sn-glycerol 3-phosphate + Stearoyl-CoA (n-C18:0CoA) -> CoA + 1,2-dioctadecanoyl-sn-glycerol 3-phosphate in the cytosol. stearoyl-1-acylglycerol-3-phosphate O-acyltransferase (EC 2.3.1.51), encoded by ERR1203975.contigs.RAST.CDS.248 or ERR1203975.contigs.RAST.CDS.1314. MetaNetX MNXR94334.
- H+ + 1,2-dioctadecanoyl-sn-glycerol 3-phosphate + Phosphatidylglycerol (dioctadecanoyl, n-C18:0) -> cardiolipin (tetraoctadecanoyl, n-C18:0) + H2O in the cytosol. cardiolipin hydrolase periplasm n C18 0, no gene assigned. MetaNetX MNXR82010.
- CTP + H+ + 1,2-dioctadecanoyl-sn-glycerol 3-phosphate -> CDP-1,2-dioctadecanoylglycerol + Diphosphate in the cytosol. CDP-diacylglycerol synthetase (n-C18:0) (EC 2.7.7.41), encoded by ERR1203975.contigs.RAST.CDS.1720. MetaNetX MNXR82154.
- CDP-1,2-dioctadecanoylglycerol + Glycerol 3-phosphate -> CMP + H+ + Phosphatidylglycerophosphate (dioctadecanoyl, n-C18:0) in the cytosol. Phosphatidylglycerol synthase (n-C18:0) (EC 2.7.8.5), encoded by ERR1203975.contigs.RAST.CDS.1193 or ERR1203975.contigs.RAST.CDS.1808. MetaNetX MNXR69698.
- H2O + Phosphatidylglycerophosphate (dioctadecanoyl, n-C18:0) -> Phosphatidylglycerol (dioctadecanoyl, n-C18:0) + phosphate in the cytosol. phosphatidylglycerol phosphate phosphatase (n-C18:0) (EC 3.1.3.27), encoded by ERR1203975.contigs.RAST.CDS.1138. MetaNetX MNXR69686.
- CDP-1,2-dioctadecanoylglycerol + L-serine -> CMP + H+ + phosphatidylserine (dioctadecanoyl, n-C18:0) in the cytosol. Phosphatidylserine syntase (n-C18:0) (EC 2.7.8.8), encoded by ERR1203975.contigs.RAST.CDS.2179. MetaNetX MNXR69817.
- H+ + phosphatidylserine (dioctadecanoyl, n-C18:0) -> CO2 + phosphatidylethanolamine (dioctadecanoyl, n-C18:0) in the cytosol. Phosphatidylserine decarboxylase (n-C18:0) (EC 4.1.1.65), encoded by ERR1203975.contigs.RAST.CDS.2180. MetaNetX MNXR69806.
- 1-octadecanoyl-sn-glycerol 3-phosphate + Octadecanoyl-ACP (n-C18:0ACP) -> acyl carrier protein + 1,2-dioctadecanoyl-sn-glycerol 3-phosphate in the cytosol. 1-octadecanoyl-sn-glycerol 3-phosphate O-acyltransferase (n-C18:0) (EC 2.3.1.51), encoded by ERR1203975.contigs.RAST.CDS.1314 or ERR1203975.contigs.RAST.CDS.248. MetaNetX MNXR81586.
- 1-octadecanoyl-sn-glycerol 3-phosphate + H2O -> Glycerol 3-phosphate + H+ + octadecanoate (n-C18:0) in the cytosol. Lysophospholipase L1 (2-acylglycerophosphotidate, n-C18:0) (EC 3.1.1.5), encoded by ERR1203975.contigs.RAST.CDS.1241 or ERR1203975.contigs.RAST.CDS.838. MetaNetX MNXR69336.
- Glycerol 3-phosphate + cis-octadec-11-enoyl-[acyl-carrier protein] (n-C18:1) -> 1-octadec-11-enoyl-sn-glycerol 3-phosphate + acyl carrier protein in the cytosol. glycerol-3-phosphate acyltransferase (C18:1) (EC 2.3.1.15), encoded by ERR1203975.contigs.RAST.CDS.1790 and ERR1203975.contigs.RAST.CDS.2412. MetaNetX MNXR82928.
- 1-octadec-11-enoyl-sn-glycerol 3-phosphate + cis-octadec-11-enoyl-[acyl-carrier protein] (n-C18:1) -> acyl carrier protein + 1,2-dioctadec-11-enoyl-sn-glycerol 3-phosphate in the cytosol. 1-octadec-7-enoyl-sn-glycerol 3-phosphate O-acyltransferase (n-C18:1) (EC 2.3.1.51), encoded by ERR1203975.contigs.RAST.CDS.248 or ERR1203975.contigs.RAST.CDS.1314. MetaNetX MNXR81588.
- CTP + H+ + 1,2-dioctadec-11-enoyl-sn-glycerol 3-phosphate -> CDP-1,2-dioctadec-11-enoylglycerol + Diphosphate in the cytosol. CDP-diacylglycerol synthetase (n-C18:1) (EC 2.7.7.41), encoded by ERR1203975.contigs.RAST.CDS.1720. MetaNetX MNXR68654.
- CDP-1,2-dioctadec-11-enoylglycerol + Glycerol 3-phosphate -> CMP + H+ + Phosphatidylglycerophosphate (dioctadec-11-enoyl, n-C18:1) in the cytosol. Phosphatidylglycerol synthase (n-C18:1) (EC 2.7.8.5), encoded by ERR1203975.contigs.RAST.CDS.1808 or ERR1203975.contigs.RAST.CDS.1193. MetaNetX MNXR69699.
- H2O + Phosphatidylglycerophosphate (dioctadec-11-enoyl, n-C18:1) -> Phosphatidylglycerol (dioctadec-11-enoyl, n-C18:1) + phosphate in the cytosol. phosphatidylglycerol phosphate phosphatase (n-C18:1) (EC 3.1.3.27), encoded by ERR1203975.contigs.RAST.CDS.1138. MetaNetX MNXR69687.
- CDP-1,2-dioctadec-11-enoylglycerol + L-serine -> CMP + H+ + phosphatidylserine (dioctadec-11-enoyl, n-C18:1) in the cytosol. Phosphatidylserine syntase (n-C18:1) (EC 2.7.8.8), encoded by ERR1203975.contigs.RAST.CDS.2179. MetaNetX MNXR69818.
- H+ + phosphatidylserine (dioctadec-11-enoyl, n-C18:1) -> CO2 + phosphatidylethanolamine (dioctadec-11-enoyl, n-C18:1) in the cytosol. Phosphatidylserine decarboxylase (n-C18:1) (EC 4.1.1.65), encoded by ERR1203975.contigs.RAST.CDS.2180. MetaNetX MNXR69807.
- 1-octadec-11-enoyl-sn-glycerol 3-phosphate + H2O -> Glycerol 3-phosphate + H+ + octadecenoate (n-C18:1) in the cytosol. Lysophospholipase L1 (2-acylglycerophosphotidate, n-C18:1) (EC 3.1.1.5), encoded by ERR1203975.contigs.RAST.CDS.838 or ERR1203975.contigs.RAST.CDS.1241. MetaNetX MNXR69337.
- fa4coa,Anteiso-C15:0 CoA Anteisopentadecanoyl-CoA + Glycerol 3-phosphate + H+ -> 1-anteisopentadecanoyl-sn-glycerol 3-phosphate (12-methyl-tetradecanoyl, anteiso-C15) + CoA in the cytosol. anteisopentadecanoyl-glycerol-3-phosphate O-acyltransferase (EC 2.3.1.15), encoded by ERR1203975.contigs.RAST.CDS.2412 and ERR1203975.contigs.RAST.CDS.1790. MetaNetX MNXR28666.
- 1-anteisopentadecanoyl-sn-glycerol 3-phosphate (12-methyl-tetradecanoyl, anteiso-C15) + fa4coa,Anteiso-C15:0 CoA Anteisopentadecanoyl-CoA -> CoA + H+ + 1,2-dianteisopentadecanoyl-sn-glycerol 3-phosphate (12-methyl-tetradecanoyl, anteiso-C15) in the cytosol. anteisopentadecanoyl-1-acylglycerol-3-phosphate O-acyltransferase (EC 2.3.1.51), encoded by ERR1203975.contigs.RAST.CDS.248 or ERR1203975.contigs.RAST.CDS.1314. MetaNetX MNXR28675.
- CTP + H+ + 1,2-dianteisopentadecanoyl-sn-glycerol 3-phosphate (12-methyl-tetradecanoyl, anteiso-C15) -> CDP-1,2-dianteisopentadecanoylglycerol (12-methyl-tetradecanoyl, anteiso-C15) + Diphosphate in the cytosol. anteisopentadecanoyl-phosphatidate cytidylyltransferase (EC 2.7.7.41), encoded by ERR1203975.contigs.RAST.CDS.1720. MetaNetX MNXR80505.
- CDP-1,2-dianteisopentadecanoylglycerol (12-methyl-tetradecanoyl, anteiso-C15) + Glycerol 3-phosphate -> CMP + H+ + Phosphatidylglycerophosphate (12-methyl-tetradecanoyl, anteiso-C15) in the cytosol. anteisopentadecanoyl-CDPdiacylglycerolsn-glycerol-3-phosphate 3-phosphatidyltransferase (EC 2.7.8.5), encoded by ERR1203975.contigs.RAST.CDS.1808 or ERR1203975.contigs.RAST.CDS.1193. MetaNetX MNXR28720.
- H2O + Phosphatidylglycerophosphate (12-methyl-tetradecanoyl, anteiso-C15) -> Phosphatidylglycerol (12-methyl-tetradecanoyl, anteiso-C15) + phosphate in the cytosol. anteisopentadecanoyl-Phosphatidylglycerophosphate phosphohydrolase (EC 3.1.3.27), encoded by ERR1203975.contigs.RAST.CDS.1138. MetaNetX MNXR28726.
- CDP-1,2-dianteisopentadecanoylglycerol (12-methyl-tetradecanoyl, anteiso-C15) + L-serine -> CMP + H+ + Phosphatidylserine (12-methyl-tetradecanoyl, anteiso-C15) in the cytosol. anteisopentadecanoyl-CDPdiacylglycerol-serine O-phosphatidyltransferase (EC 2.7.8.8), encoded by ERR1203975.contigs.RAST.CDS.2179. MetaNetX MNXR28687.
- H+ + Phosphatidylserine (12-methyl-tetradecanoyl, anteiso-C15) -> CO2 + Phosphatidylethanolamine (12-methyl-tetradecanoyl, anteiso-C15) in the cytosol. anteisopentadecanoyl-phosphatidylserine decarboxylase (EC 4.1.1.65), encoded by ERR1203975.contigs.RAST.CDS.2180. MetaNetX MNXR28693.
- fa12coa,Anteiso-C17:0 CoA Anteisoheptadecanoyl-CoA + Glycerol 3-phosphate -> 1-anteisoheptadecanoyl-sn-glycerol 3-phosphate (14-methyl-hexadecanoyl, anteiso-C17) + CoA in the cytosol. anteisoheptadecanoyl-glycerol-3-phosphate O-acyltransferase (EC 2.3.1.15), encoded by ERR1203975.contigs.RAST.CDS.2412 and ERR1203975.contigs.RAST.CDS.1790. MetaNetX MNXR28663.
- 1-anteisoheptadecanoyl-sn-glycerol 3-phosphate (14-methyl-hexadecanoyl, anteiso-C17) + fa12coa,Anteiso-C17:0 CoA Anteisoheptadecanoyl-CoA -> CoA + 1,2-dianteisoheptadecanoyl-sn-glycerol 3-phosphate (14-methyl-hexadecanoyl, anteiso-C17) in the cytosol. anteisoheptadecanoyl-1-acylglycerol-3-phosphate O-acyltransferase (EC 2.3.1.51), encoded by ERR1203975.contigs.RAST.CDS.248 or ERR1203975.contigs.RAST.CDS.1314. MetaNetX MNXR28671.
- CTP + H+ + 1,2-dianteisoheptadecanoyl-sn-glycerol 3-phosphate (14-methyl-hexadecanoyl, anteiso-C17) -> CDP-1,2-dianteisoheptadecanoylglycerol (14-methyl-hexadecanoyl, anteiso-C17) + Diphosphate in the cytosol. anteisoheptadecanoyl-phosphatidate cytidylyltransferase (EC 2.7.7.41), encoded by ERR1203975.contigs.RAST.CDS.1720. MetaNetX MNXR80502.
- CDP-1,2-dianteisoheptadecanoylglycerol (14-methyl-hexadecanoyl, anteiso-C17) + Glycerol 3-phosphate -> CMP + H+ + Phosphatidylglycerophosphate (14-methyl-hexadecanoyl, anteiso-C17) in the cytosol. anteisoheptadecanoyl-CDPdiacylglycerolsn-glycerol-3-phosphate 3-phosphatidyltransferase (EC 2.7.8.5), encoded by ERR1203975.contigs.RAST.CDS.1808 or ERR1203975.contigs.RAST.CDS.1193. MetaNetX MNXR28717.